Biosynthesis of type II polyketide backbone - Streptomyces pactum
KEGG pathway spac01056
Organism: Streptomyces pactum (Prokaryotes > Bacteria > Actinomycetota > Streptomyces)
Derived from the reference map by orthology, which does not show that the pathway is active here.
Class: Metabolism > Metabolism of terpenoids and polyketides

## Reactions
- Malonyl-CoA => 3,5,7,9,11,13,15-Heptaoxo-hexadecanoyl-[acp]. 8 Malonyl-CoA + Acyl-carrier protein <=> 3,5,7,9,11,13,15-Heptaoxo-hexadecanoyl-[acp] + 8 CO2 + 8 CoA (R09258, EC 2.3.1.-). Catalysed by minimal PKS ketosynthase (KS/KS alpha): B1H29_00525, B1H29_36535; minimal PKS chain-length factor (CLF/KS beta): B1H29_00520, B1H29_36540; minimal PKS acyl carrier protein: B1H29_00830, B1H29_36230.
- 3,5,7,9,11,13,15-Heptaoxo-hexadecanoyl-[acp] <=> 7,9,12-Octaketide intermediate 1 (R09259). Catalysed by minimal PKS ketosynthase (KS/KS alpha): B1H29_00525, B1H29_36535; minimal PKS chain-length factor (CLF/KS beta): B1H29_00520, B1H29_36540; minimal PKS acyl carrier protein: B1H29_00830, B1H29_36230.
- 7,9,12-Octaketide intermediate 1 => 7,9,12-Octaketide intermediate 2. 7,9,12-Octaketide intermediate 1 + NADPH + H+ <=> 7,9,12-Octaketide intermediate 2 + NADP+ (R09262, EC 1.1.1.-). Catalysed by ketoreductase: B1H29_00825, B1H29_36235.
- 7,9,12-Octaketide intermediate 2 => 7,9,12-Octaketide intermediate 3. 7,9,12-Octaketide intermediate 2 <=> 7,9,12-Octaketide intermediate 3 + 2 H2O (R09265, EC 4.2.1.-). Catalysed by aromatase: B1H29_00820, B1H29_00870, B1H29_36240.
- Malonamoyl-[acyl-carrier protein] + Malonyl-CoA => 18-Carbamoyl-3,5,7,9,11,13,15,17-octaoxooctadecanoyl-[acp]. Malonamoyl-[acyl-carrier protein] + 8 Malonyl-CoA <=> 18-Carbamoyl-3,5,7,9,11,13,15,17-octaoxooctadecanoyl-[acp] + 8 CO2 + 8 CoA (R11516, EC 2.3.1.260). Catalysed by minimal PKS ketosynthase (KS/KS alpha): B1H29_00525, B1H29_36535; minimal PKS chain-length factor (CLF/KS beta): B1H29_00520, B1H29_36540; minimal PKS acyl carrier protein: B1H29_00830, B1H29_36230.
- 18-Carbamoyl-3,5,7,9,11,13,15,17-octaoxooctadecanoyl-[acp] => C-9 Reduced nonaketamide. 18-Carbamoyl-3,5,7,9,11,13,15,17-octaoxooctadecanoyl-[acp] + NADPH + H+ <=> C-9 Reduced nonaketamide + NADP+ (R06642, EC 1.1.1.-). Catalysed by ketoreductase: B1H29_00825, B1H29_36235.
- Malonyl-CoA => 3,5,7,9,11,13,15,17,19-Nonaoxo-eicosanoyl-[acp]. 10 Malonyl-CoA + Acyl-carrier protein <=> 3,5,7,9,11,13,15,17,19-Nonaoxo-eicosanoyl-[acp] + 10 CO2 + 10 CoA (R06643, EC 2.3.1.235, 2.3.1.-). Catalysed by minimal PKS ketosynthase (KS/KS alpha): B1H29_00525, B1H29_36535; minimal PKS chain-length factor (CLF/KS beta): B1H29_00520, B1H29_36540; minimal PKS acyl carrier protein: B1H29_00830, B1H29_36230.
- 7,9,12-Decaketide intermediate 1 => 7,9,12-Decaketide intermediate 2. 7,9,12-Decaketide intermediate 1 + NADPH + H+ <=> 7,9,12-Decaketide intermediate 2 + NADP+ (R09263, EC 1.1.1.-). Catalysed by ketoreductase: B1H29_00825, B1H29_36235.
- Acetyl-CoA + Malonyl-CoA => 3,5,7,9,11,13,15-Heptaoxo-hexadecanoyl-[acp]. Acetyl-CoA + 7 Malonyl-CoA + Acyl-carrier protein <=> 3,5,7,9,11,13,15-Heptaoxo-hexadecanoyl-[acp] + 7 CO2 + 7 CoA (R06635, EC 2.3.1.-). Catalysed by minimal PKS ketosynthase (KS/KS alpha): B1H29_00525, B1H29_36535; minimal PKS chain-length factor (CLF/KS beta): B1H29_00520, B1H29_36540; minimal PKS acyl carrier protein: B1H29_00830, B1H29_36230.
- Butanoyl-CoA + Malonyl-CoA => 3,5,7,9,11,13,15-Heptaoxo-octadecanoyl-[acp]. Butanoyl-CoA + 7 Malonyl-CoA + Acyl-carrier protein <=> 3,5,7,9,11,13,15-Heptaoxo-octadecanoyl-[acp] + 7 CO2 + 7 CoA (R06637, EC 2.3.1.-). Catalysed by minimal PKS ketosynthase (KS/KS alpha): B1H29_00525, B1H29_36535; minimal PKS chain-length factor (CLF/KS beta): B1H29_00520, B1H29_36540; minimal PKS acyl carrier protein: B1H29_00830, B1H29_36230.
- Malonyl-CoA + Propanoyl-CoA => 3,5,7,9,11,13,15,17,19-Nonaoxo-henicosanoyl-[acp]. Propanoyl-CoA + 9 Malonyl-CoA + Acyl-carrier protein <=> 3,5,7,9,11,13,15,17,19-Nonaoxo-henicosanoyl-[acp] + 9 CO2 + 9 CoA (R06644, EC 2.3.1.-). Catalysed by minimal PKS ketosynthase (KS/KS alpha): B1H29_00525, B1H29_36535; minimal PKS chain-length factor (CLF/KS beta): B1H29_00520, B1H29_36540; minimal PKS acyl carrier protein: B1H29_00830, B1H29_36230.
- Links 7,9,12-Decaketide intermediate 4 and 7,9,12-Decaketide intermediate 5. 7,9,12-Decaketide intermediate 4 + NADPH + H+ <=> 7,9,12-Decaketide intermediate 5 + NADP+ (R09264, EC 1.1.1.-). Catalysed by ketoreductase: B1H29_00825, B1H29_36235.
- Butanoyl-CoA + Malonyl-CoA => 3,5,7,9,11,13,15,17,19-Nonaoxo-docosanoyl-[acp]. Butanoyl-CoA + 9 Malonyl-CoA + Acyl-carrier protein <=> 3,5,7,9,11,13,15,17,19-Nonaoxo-docosanoyl-[acp] + 9 CO2 + 9 CoA (R06645, EC 2.3.1.-). Catalysed by minimal PKS ketosynthase (KS/KS alpha): B1H29_00525, B1H29_36535; minimal PKS chain-length factor (CLF/KS beta): B1H29_00520, B1H29_36540; minimal PKS acyl carrier protein: B1H29_00830, B1H29_36230.
